(S)-allantoin degradation in Nocardia coubleae

Class: Nitrogen metabolism. Proteins placed by automatic annotation (unreviewed entries).

Sub-pathway: (S)-ureidoglycolate from allantoate (aminidohydrolase route)
Step 1 of 1: allantoicase (EC 3.5.3.4). Genes: alc (HGA10_10735, A0A846W3K3)
  allantoate + H2O = (S)-ureidoglycolate + urea [RHEA:11016]
